Organism: Caballeronia catudaia. Proteins placed by automatic annotation (unreviewed entries).

Member: cellulose synthase (UDP-forming) (EC 2.4.1.12). Genes: AWB75_01470 (A0A157ZZG8)
  [(1->4)-beta-D-glucosyl](n) + UDP-alpha-D-glucose = [(1->4)-beta-D-glucosyl](n+1) + UDP + H(+) [RHEA:19929]
Other members. Genes: AWB75_01469 (A0A157ZZB6), AWB75_01467 (A0A158A192)

Pathway: bacterial cellulose biosynthesis (glycan metabolism) in Caballeronia catudaia.
